Clusters of the STRING functional association network
Organism: Coniella lustricola

Fructose metabolism, and L-xylulose reductase (NADP+) activity: A0A2T2ZTM1 (Uncharacterized protein); A0A2T2ZV62 (3-oxoacyl-reductase); A0A2T2ZVE6 (Alcohol dehydrogenase GroES-like domain-containing protein); A0A2T2ZW27 (GFO_IDH_MocA domain-containing protein); A0A2T2ZW45 (Uncharacterized protein); A0A2T2ZWG4 (NADP-dependent oxidoreductase domain-containing protein); A0A2T2ZWK4 (Chaperonin 10-like protein); A0A2T2ZYK5 (Chaperonin 10-like protein); A0A2T2ZZD7 (Dak1 domain-domain-containing protein); A0A2T2ZZL7 (Short-chain dehydrogenase/reductase family protein); A0A2T2ZZR6 (Clr5 domain-containing protein); A0A2T3A082 (Uncharacterized protein); A0A2T3A1J5 (Uncharacterized protein); A0A2T3A4D1 (Short chain dehydrogenase); A0A2T3A547 (GCY protein); A0A2T3A5G8 (Dak1 domain-domain-containing protein); A0A2T3A5V6 (L-arabinitol 4-dehydrogenase); A0A2T3A777 (Chaperonin 10-like protein); A0A2T3A7A7 (Chaperonin 10-like protein); A0A2T3A7J2 (GFO_IDH_MocA domain-containing protein); A0A2T3A8K5 (Canditate alcohol dehydrogenase); A0A2T3A8Z0 (Zinc-binding dehydrogenase); A0A2T3A9R9 (Putative short chain dehydrogenase); A0A2T3AAD1 (GFO_IDH_MocA domain-containing protein); A0A2T3AAQ9 (Aldehyde/histidinol dehydrogenase); A0A2T3AC16 (NADP-dependent oxidoreductase domain-containing protein); A0A2T3ADT3 (NADP-dependent mannitol dehydrogenase); A0A2T3AE25 (D-arabinitol dehydrogenase); A0A2T3AEI1 (Uncharacterized protein); A0A2T3AEJ0 (NADP-dependent oxidoreductase domain-containing protein); A0A2T3AF03 (D-sorbose); A0A2T3AGG3 (Chaperonin 10-like protein); A0A2T3AHP6 (Clr5 domain-containing protein); A0A2T3AI56 (Aldo/keto reductase); A0A2T3AIK3 (Uncharacterized protein); A0A2T3AJL7 (Dak1 domain-domain-containing protein); A0A2T3AL27 (Chaperonin 10-like protein); A0A2T3ALC1 (Uncharacterized protein); A0A2T3AN68 (Alcohol dehydrogenase GroES-like domain-containing protein); A0A2T3ANN1 (Uncharacterized protein)
Mixed, incl. L-arabinose catabolic process, and Alditol metabolic process: A0A2T2ZTM1 (Uncharacterized protein); A0A2T2ZV62 (3-oxoacyl-reductase); A0A2T2ZW27 (GFO_IDH_MocA domain-containing protein); A0A2T2ZW45 (Uncharacterized protein); A0A2T2ZWK4 (Chaperonin 10-like protein); A0A2T2ZYK5 (Chaperonin 10-like protein); A0A2T2ZZL7 (Short-chain dehydrogenase/reductase family protein); A0A2T2ZZR6 (Clr5 domain-containing protein); A0A2T3A1J5 (Uncharacterized protein); A0A2T3A4D1 (Short chain dehydrogenase); A0A2T3A5G8 (Dak1 domain-domain-containing protein); A0A2T3A5V6 (L-arabinitol 4-dehydrogenase); A0A2T3A7A7 (Chaperonin 10-like protein); A0A2T3A7J2 (GFO_IDH_MocA domain-containing protein); A0A2T3A8K5 (Canditate alcohol dehydrogenase); A0A2T3A9R9 (Putative short chain dehydrogenase); A0A2T3AAD1 (GFO_IDH_MocA domain-containing protein); A0A2T3AAQ9 (Aldehyde/histidinol dehydrogenase); A0A2T3AE25 (D-arabinitol dehydrogenase); A0A2T3AEI1 (Uncharacterized protein); A0A2T3AEJ0 (NADP-dependent oxidoreductase domain-containing protein); A0A2T3AF03 (D-sorbose); A0A2T3AGG3 (Chaperonin 10-like protein); A0A2T3AHP6 (Clr5 domain-containing protein); A0A2T3AJL7 (Dak1 domain-domain-containing protein); A0A2T3AL27 (Chaperonin 10-like protein); A0A2T3AN68 (Alcohol dehydrogenase GroES-like domain-containing protein); A0A2T3ANN1 (Uncharacterized protein)
L-arabinose catabolic process, and D-xylose 1-dehydrogenase (NADP+) activity: A0A2T2ZTM1 (Uncharacterized protein); A0A2T2ZV62 (3-oxoacyl-reductase); A0A2T2ZW27 (GFO_IDH_MocA domain-containing protein); A0A2T2ZWK4 (Chaperonin 10-like protein); A0A2T2ZYK5 (Chaperonin 10-like protein); A0A2T2ZZL7 (Short-chain dehydrogenase/reductase family protein); A0A2T3A1J5 (Uncharacterized protein); A0A2T3A5V6 (L-arabinitol 4-dehydrogenase); A0A2T3A7J2 (GFO_IDH_MocA domain-containing protein); A0A2T3A8K5 (Canditate alcohol dehydrogenase); A0A2T3A9R9 (Putative short chain dehydrogenase); A0A2T3AAD1 (GFO_IDH_MocA domain-containing protein); A0A2T3AE25 (D-arabinitol dehydrogenase); A0A2T3AEJ0 (NADP-dependent oxidoreductase domain-containing protein); A0A2T3AF03 (D-sorbose); A0A2T3AGG3 (Chaperonin 10-like protein); A0A2T3AHP6 (Clr5 domain-containing protein); A0A2T3AJL7 (Dak1 domain-domain-containing protein); A0A2T3AL27 (Chaperonin 10-like protein)
L-arabinitol 4-dehydrogenase activity, and Response to insulin: A0A2T2ZTM1 (Uncharacterized protein); A0A2T2ZWK4 (Chaperonin 10-like protein); A0A2T3A1J5 (Uncharacterized protein); A0A2T3A5V6 (L-arabinitol 4-dehydrogenase); A0A2T3A8K5 (Canditate alcohol dehydrogenase); A0A2T3AAD1 (GFO_IDH_MocA domain-containing protein); A0A2T3AEJ0 (NADP-dependent oxidoreductase domain-containing protein); A0A2T3AF03 (D-sorbose); A0A2T3AHP6 (Clr5 domain-containing protein); A0A2T3AL27 (Chaperonin 10-like protein)
Sorbitol dehydrogenase-like, and Response to insulin: A0A2T2ZWK4 (Chaperonin 10-like protein); A0A2T3A5V6 (L-arabinitol 4-dehydrogenase); A0A2T3A8K5 (Canditate alcohol dehydrogenase); A0A2T3AEJ0 (NADP-dependent oxidoreductase domain-containing protein); A0A2T3AF03 (D-sorbose)
Mixed, incl. D-xylose 1-dehydrogenase (NADP+) activity, and Arabitol metabolic process: A0A2T2ZW27 (GFO_IDH_MocA domain-containing protein); A0A2T2ZZL7 (Short-chain dehydrogenase/reductase family protein); A0A2T3A7J2 (GFO_IDH_MocA domain-containing protein); A0A2T3AE25 (D-arabinitol dehydrogenase); A0A2T3AGG3 (Chaperonin 10-like protein)
Mixed, incl. Dihydroxyacetone kinase, and Detoxification of nitrogen compound: A0A2T2ZW45 (Uncharacterized protein); A0A2T2ZZR6 (Clr5 domain-containing protein); A0A2T3A4D1 (Short chain dehydrogenase); A0A2T3A5G8 (Dak1 domain-domain-containing protein); A0A2T3A7A7 (Chaperonin 10-like protein); A0A2T3AEI1 (Uncharacterized protein)
Cul4-RING E3 ubiquitin ligase complex, and Cul3-RING ubiquitin ligase complex: A0A2T2ZVY1 (Putative nuclear pore complex subunit Nup192); A0A2T2ZWS0 (WD40-repeat-containing domain protein); A0A2T2ZXJ8 (DNA excision repair protein ERCC-8); A0A2T3A5I9 (RING-box protein 1); A0A2T3AJB8 (Mono-functional DNA-alkylating methyl methanesulfonate N-term-domain-c)
Alcohol dehydrogenase (NADP+) activity, and Synthesis of Lipoxins (LX): A0A2T2ZVE6 (Alcohol dehydrogenase GroES-like domain-containing protein); A0A2T2ZWG4 (NADP-dependent oxidoreductase domain-containing protein); A0A2T2ZZD7 (Dak1 domain-domain-containing protein); A0A2T3A082 (Uncharacterized protein); A0A2T3A547 (GCY protein); A0A2T3A777 (Chaperonin 10-like protein); A0A2T3A8Z0 (Zinc-binding dehydrogenase); A0A2T3AC16 (NADP-dependent oxidoreductase domain-containing protein); A0A2T3ADT3 (NADP-dependent mannitol dehydrogenase); A0A2T3AI56 (Aldo/keto reductase); A0A2T3AIK3 (Uncharacterized protein); A0A2T3ALC1 (Uncharacterized protein)
Cinnamyl alcohol dehydrogenase-like, and Aldo/keto reductase, conserved site: A0A2T2ZVE6 (Alcohol dehydrogenase GroES-like domain-containing protein); A0A2T3A547 (GCY protein); A0A2T3A777 (Chaperonin 10-like protein); A0A2T3A8Z0 (Zinc-binding dehydrogenase); A0A2T3AI56 (Aldo/keto reductase)
Gluconokinase activity, and Gluconolactonase activity: A0A2T3A1X0 (Gluconokinase); A0A2T3A2B3 (GFO_IDH_MocA domain-containing protein); A0A2T3A718 (SGL domain-containing protein); A0A2T3ABI0 (Gluconokinase); A0A2T3AFP6 (Regucalcin); A0A2T3AI16 (GFO_IDH_MocA domain-containing protein)
Mixed, incl. Alcohol dehydrogenase (NAD+) activity, and Midbody: A0A2T2ZSF8 (ADH_zinc_N domain-containing protein); A0A2T2ZSJ3 (Chaperonin 10-like protein); A0A2T2ZUJ3 (Thiamine diphosphate-binding protein); A0A2T2ZUL6 (Alcohol dehydrogenase GroES-like domain-containing protein); A0A2T2ZVN7 (Chaperonin 10-like protein); A0A2T2ZYB9 (Uncharacterized protein); A0A2T2ZYN0 (Alpha/Beta hydrolase protein); A0A2T2ZYY3 (Glutathione-dependent formaldehyde-activating enzyme); A0A2T3A0H8 (Chaperonin 10-like protein); A0A2T3A0R8 (Glutathione-dependent formaldehyde-activating enzyme); A0A2T3A0S8 (Uncharacterized protein); A0A2T3A304 (Aldehyde dehydrogenase); A0A2T3A403 (Clr5 domain-containing protein); A0A2T3A472 (Chaperonin 10-like protein); A0A2T3A757 (Zinc-binding dehydrogenase); A0A2T3A7D8 (Zinc-binding dehydrogenase); A0A2T3A7L3 (Uncharacterized protein); A0A2T3A7Z2 (Thiamine diphosphate-binding protein); A0A2T3A883 (Chaperonin 10-like protein); A0A2T3AB54 (Putative glutathione-dependent formaldehyde-activating enzyme); A0A2T3ABK8 (Six-hairpin glycosidase-like protein); A0A2T3ABP9 (Mss4-like protein); A0A2T3AD05 (S-(hydroxymethyl)glutathione dehydrogenase); A0A2T3ADB5 (Zn(2)-C6 fungal-type domain-containing protein); A0A2T3AET5 (S-formylglutathione hydrolase); A0A2T3AH06 (Uncharacterized protein); A0A2T3AHB5 (S-(hydroxymethyl)glutathione dehydrogenase); A0A2T3AIQ3 (Uncharacterized protein); A0A2T3AIR9 (Uncharacterized protein); A0A2T3AKC7 (Fungal-specific transcription factor domain-domain-containing protein); A0A2T3AL45 (Uncharacterized protein); A0A2T3ALV9 (Chaperonin 10-like protein); A0A2T3AM43 (Alcohol dehydrogenase)
Alcohol dehydrogenase (NAD+) activity, and Pyruvate decarboxylase/indolepyruvate decarboxylase-like: A0A2T2ZSF8 (ADH_zinc_N domain-containing protein); A0A2T2ZSJ3 (Chaperonin 10-like protein); A0A2T2ZUJ3 (Thiamine diphosphate-binding protein); A0A2T2ZUL6 (Alcohol dehydrogenase GroES-like domain-containing protein); A0A2T2ZVN7 (Chaperonin 10-like protein); A0A2T2ZYB9 (Uncharacterized protein); A0A2T2ZYN0 (Alpha/Beta hydrolase protein); A0A2T3A0H8 (Chaperonin 10-like protein); A0A2T3A0S8 (Uncharacterized protein); A0A2T3A304 (Aldehyde dehydrogenase); A0A2T3A403 (Clr5 domain-containing protein); A0A2T3A472 (Chaperonin 10-like protein); A0A2T3A757 (Zinc-binding dehydrogenase); A0A2T3A7D8 (Zinc-binding dehydrogenase); A0A2T3A7L3 (Uncharacterized protein); A0A2T3A7Z2 (Thiamine diphosphate-binding protein); A0A2T3A883 (Chaperonin 10-like protein); A0A2T3ABK8 (Six-hairpin glycosidase-like protein); A0A2T3AD05 (S-(hydroxymethyl)glutathione dehydrogenase); A0A2T3ADB5 (Zn(2)-C6 fungal-type domain-containing protein); A0A2T3AH06 (Uncharacterized protein); A0A2T3AIR9 (Uncharacterized protein); A0A2T3AKC7 (Fungal-specific transcription factor domain-domain-containing protein); A0A2T3ALV9 (Chaperonin 10-like protein); A0A2T3AM43 (Alcohol dehydrogenase)
Alcohol dehydrogenase (NAD+) activity, and Pyruvate decarboxylase/indolepyruvate decarboxylase-like: A0A2T2ZUJ3 (Thiamine diphosphate-binding protein); A0A2T2ZUL6 (Alcohol dehydrogenase GroES-like domain-containing protein); A0A2T2ZVN7 (Chaperonin 10-like protein); A0A2T2ZYB9 (Uncharacterized protein); A0A2T2ZYN0 (Alpha/Beta hydrolase protein); A0A2T3A0H8 (Chaperonin 10-like protein); A0A2T3A304 (Aldehyde dehydrogenase); A0A2T3A403 (Clr5 domain-containing protein); A0A2T3A472 (Chaperonin 10-like protein); A0A2T3A757 (Zinc-binding dehydrogenase); A0A2T3A7D8 (Zinc-binding dehydrogenase); A0A2T3A7L3 (Uncharacterized protein); A0A2T3A7Z2 (Thiamine diphosphate-binding protein); A0A2T3A883 (Chaperonin 10-like protein); A0A2T3AD05 (S-(hydroxymethyl)glutathione dehydrogenase); A0A2T3AH06 (Uncharacterized protein); A0A2T3AIR9 (Uncharacterized protein); A0A2T3AKC7 (Fungal-specific transcription factor domain-domain-containing protein); A0A2T3ALV9 (Chaperonin 10-like protein); A0A2T3AM43 (Alcohol dehydrogenase)
Alcohol dehydrogenase (NAD+) activity, and Pyruvate decarboxylase/indolepyruvate decarboxylase-like: A0A2T2ZUJ3 (Thiamine diphosphate-binding protein); A0A2T2ZUL6 (Alcohol dehydrogenase GroES-like domain-containing protein); A0A2T2ZVN7 (Chaperonin 10-like protein); A0A2T2ZYB9 (Uncharacterized protein); A0A2T3A0H8 (Chaperonin 10-like protein); A0A2T3A304 (Aldehyde dehydrogenase); A0A2T3A472 (Chaperonin 10-like protein); A0A2T3A757 (Zinc-binding dehydrogenase); A0A2T3A7D8 (Zinc-binding dehydrogenase); A0A2T3A7Z2 (Thiamine diphosphate-binding protein); A0A2T3A883 (Chaperonin 10-like protein); A0A2T3AD05 (S-(hydroxymethyl)glutathione dehydrogenase); A0A2T3AH06 (Uncharacterized protein); A0A2T3AKC7 (Fungal-specific transcription factor domain-domain-containing protein); A0A2T3AM43 (Alcohol dehydrogenase)
Mixed, incl. Ethanol oxidation, and Fermentation: A0A2T3A472 (Chaperonin 10-like protein); A0A2T3A757 (Zinc-binding dehydrogenase); A0A2T3A7D8 (Zinc-binding dehydrogenase); A0A2T3A7Z2 (Thiamine diphosphate-binding protein); A0A2T3A883 (Chaperonin 10-like protein); A0A2T3AD05 (S-(hydroxymethyl)glutathione dehydrogenase); A0A2T3AM43 (Alcohol dehydrogenase)
Midbody, and Formaldehyde metabolic process: A0A2T2ZYY3 (Glutathione-dependent formaldehyde-activating enzyme); A0A2T3A0R8 (Glutathione-dependent formaldehyde-activating enzyme); A0A2T3AB54 (Putative glutathione-dependent formaldehyde-activating enzyme); A0A2T3ABP9 (Mss4-like protein); A0A2T3AET5 (S-formylglutathione hydrolase); A0A2T3AHB5 (S-(hydroxymethyl)glutathione dehydrogenase)
Mixed, incl. Tryptophan catabolic process, and 2-amino-3-carboxymuconate-6-semialdehyde decarboxylase: A0A2T2ZVJ7 (Indoleamine 2,3-dioxygenase); BNA5 (Kynureninase); A0A2T3A132 (Uncharacterized protein); A0A2T3A365 (N-acetyltransferase domain-containing protein); A0A2T3A433 (Indoleamine 2,3-dioxygenase); BNA4 (Kynurenine 3-monooxygenase); A0A2T3A8C4 (SPX domain-domain-containing protein); A0A2T3A9I8 (Amidohydro-rel domain-containing protein); A0A2T3AEW0 (Amidohydrolase family protein); A0A2T3AFL7 (Uncharacterized protein); A0A2T3AFT1 (Amidohydrolase); A0A2T3AGJ6 (Uncharacterized protein); A0A2T3AGL0 (Aspartate/tyrosine/aromatic aminotransferase); BNA1 (3-hydroxyanthranilate 3,4-dioxygenase); A0A2T3AI51 (Endoribonuclease L-PSP/chorismate mutase-like protein); A0A2T3AIA8 (Aldehyde dehydrogenase domain-containing protein); A0A2T3AIB0 (Putative 2-amino-3-carboxymuconate-6-semialdehyde decarboxylase); A0A2T3AIR4 (Pyridoxal phosphate-dependent transferase); A0A2T3ANR5 (Amidohydro-rel domain-containing protein)
Tryptophan catabolic process, and 2-amino-3-carboxymuconate-6-semialdehyde decarboxylase: A0A2T2ZVJ7 (Indoleamine 2,3-dioxygenase); BNA5 (Kynureninase); A0A2T3A132 (Uncharacterized protein); A0A2T3A433 (Indoleamine 2,3-dioxygenase); BNA4 (Kynurenine 3-monooxygenase); A0A2T3A9I8 (Amidohydro-rel domain-containing protein); A0A2T3AEW0 (Amidohydrolase family protein); A0A2T3AGL0 (Aspartate/tyrosine/aromatic aminotransferase); BNA1 (3-hydroxyanthranilate 3,4-dioxygenase); A0A2T3AI51 (Endoribonuclease L-PSP/chorismate mutase-like protein); A0A2T3AIA8 (Aldehyde dehydrogenase domain-containing protein); A0A2T3AIB0 (Putative 2-amino-3-carboxymuconate-6-semialdehyde decarboxylase); A0A2T3AIR4 (Pyridoxal phosphate-dependent transferase); A0A2T3ANR5 (Amidohydro-rel domain-containing protein)
2-amino-3-carboxymuconate-6-semialdehyde decarboxylase, and RutC-like superfamily: A0A2T3A9I8 (Amidohydro-rel domain-containing protein); A0A2T3AEW0 (Amidohydrolase family protein); A0A2T3AI51 (Endoribonuclease L-PSP/chorismate mutase-like protein); A0A2T3AIA8 (Aldehyde dehydrogenase domain-containing protein); A0A2T3AIB0 (Putative 2-amino-3-carboxymuconate-6-semialdehyde decarboxylase)
Tryptophan catabolic process, and 2-aminoadipate transaminase activity: A0A2T2ZVJ7 (Indoleamine 2,3-dioxygenase); BNA5 (Kynureninase); A0A2T3A433 (Indoleamine 2,3-dioxygenase); BNA4 (Kynurenine 3-monooxygenase); A0A2T3AGL0 (Aspartate/tyrosine/aromatic aminotransferase); BNA1 (3-hydroxyanthranilate 3,4-dioxygenase); A0A2T3AIR4 (Pyridoxal phosphate-dependent transferase)
Mixed, incl. Cul3-RING ubiquitin ligase complex, and rRNA (uridine-N3-)-methyltransferase activity: A0A2T3A911 (Cullin); A0A2T3ACK3 (Uncharacterized protein); A0A2T3AHN2 (Uncharacterized protein); A0A2T3ALC9 (Uncharacterized protein); A0A2T3ANI2 (BTB domain-containing protein)
Mixed, incl. CNH domain, and Mannitol dehydrogenase: A0A2T3A365 (N-acetyltransferase domain-containing protein); A0A2T3A8C4 (SPX domain-domain-containing protein); A0A2T3AFL7 (Uncharacterized protein); A0A2T3AFT1 (Amidohydrolase); A0A2T3AGJ6 (Uncharacterized protein)
Cytochrome P450, E-class, group I, and AMP-dependent synthetase/ligase domain: A0A2T2ZSB0 (Cytochrome P450); A0A2T2ZSN3 (Cytochrome P450); A0A2T2ZT22 (Benzoate 4-monooxygenase); A0A2T2ZTK9 (Uncharacterized protein); A0A2T2ZTP5 (Cytochrome P450 46A1); A0A2T2ZU44 (Benzoate 4-monooxygenase cytochrome P450); A0A2T2ZUF4 (Carrier domain-containing protein); A0A2T2ZYK4 (Cytochrome P450); A0A2T2ZYZ3 (Cytochrome P450); A0A2T2ZZN1 (Cytochrome P450); A0A2T2ZZR9 (Carrier domain-containing protein); A0A2T3A034 (Nonribosomal peptide synthetase); A0A2T3A041 (Cytochrome P450); A0A2T3A067 (Cytochrome P450); A0A2T3A0K8 (Carrier domain-containing protein); A0A2T3A103 (Cytochrome P450); A0A2T3A133 (Cytochrome p450 monooxygenase); A0A2T3A248 (Carrier domain-containing protein); A0A2T3A260 (Cytochrome P450); A0A2T3A2F3 (Monooxygenase-like protein); A0A2T3A2J9 (Carrier domain-containing protein); A0A2T3A2S0 (Cytochrome P450 monooxygenase-like protein); A0A2T3A3V1 (Cytochrome P450); A0A2T3A4I2 (Non-ribosomal peptide synthetase); A0A2T3A4X1 (CMD domain-containing protein); A0A2T3A618 (Cytochrome protein); A0A2T3A710 (Uncharacterized protein); A0A2T3A7A5 (Cytochrome P450); A0A2T3A885 (Cytochrome P450 ClCP1); A0A2T3A920 (Putative benzoate 4-monooxygenase cytochrome P450); A0A2T3A933 (Cytochrome P450 alkane hydroxylase); A0A2T3A9A8 (Cytochrome P40 monooxygenase); A0A2T3AA15 (Cytochrome P450); A0A2T3AAR0 (Cytochrome P450); A0A2T3AFY8 (Uncharacterized protein); A0A2T3AG64 (Cytochrome P450); A0A2T3AG78 (Averantin oxidoreductase); A0A2T3AHF7 (Cytochrome P450); A0A2T3AHR9 (Uncharacterized protein); A0A2T3AHZ9 (Cytochrome P450); A0A2T3AIH9 (Carrier domain-containing protein); A0A2T3AIX1 (Cytochrome P450); A0A2T3AKH8 (Cytochrome P450); A0A2T3ALP1 (Putative cytochrome P450 oxidoreductase); A0A2T3AMJ1 (Carrier domain-containing protein)
Cytochrome P450, E-class, group I, and AMP-dependent synthetase/ligase domain: A0A2T2ZSB0 (Cytochrome P450); A0A2T2ZSN3 (Cytochrome P450); A0A2T2ZT22 (Benzoate 4-monooxygenase); A0A2T2ZTK9 (Uncharacterized protein); A0A2T2ZTP5 (Cytochrome P450 46A1); A0A2T2ZU44 (Benzoate 4-monooxygenase cytochrome P450); A0A2T2ZUF4 (Carrier domain-containing protein); A0A2T2ZZN1 (Cytochrome P450); A0A2T3A0K8 (Carrier domain-containing protein); A0A2T3A103 (Cytochrome P450); A0A2T3A133 (Cytochrome p450 monooxygenase); A0A2T3A248 (Carrier domain-containing protein); A0A2T3A260 (Cytochrome P450); A0A2T3A2F3 (Monooxygenase-like protein); A0A2T3A2J9 (Carrier domain-containing protein); A0A2T3A2S0 (Cytochrome P450 monooxygenase-like protein); A0A2T3A3V1 (Cytochrome P450); A0A2T3A4I2 (Non-ribosomal peptide synthetase); A0A2T3A4X1 (CMD domain-containing protein); A0A2T3A618 (Cytochrome protein); A0A2T3A710 (Uncharacterized protein); A0A2T3A7A5 (Cytochrome P450); A0A2T3A885 (Cytochrome P450 ClCP1); A0A2T3A920 (Putative benzoate 4-monooxygenase cytochrome P450); A0A2T3A933 (Cytochrome P450 alkane hydroxylase); A0A2T3A9A8 (Cytochrome P40 monooxygenase); A0A2T3AAR0 (Cytochrome P450); A0A2T3AFY8 (Uncharacterized protein); A0A2T3AG64 (Cytochrome P450); A0A2T3AG78 (Averantin oxidoreductase); A0A2T3AHF7 (Cytochrome P450); A0A2T3AHR9 (Uncharacterized protein); A0A2T3AHZ9 (Cytochrome P450); A0A2T3AIH9 (Carrier domain-containing protein); A0A2T3AIX1 (Cytochrome P450); A0A2T3AKH8 (Cytochrome P450); A0A2T3ALP1 (Putative cytochrome P450 oxidoreductase); A0A2T3AMJ1 (Carrier domain-containing protein)
Cytochrome P450, E-class, group I, and AMP-binding enzyme, C-terminal domain superfamily: A0A2T2ZSN3 (Cytochrome P450); A0A2T2ZT22 (Benzoate 4-monooxygenase); A0A2T2ZTK9 (Uncharacterized protein); A0A2T2ZU44 (Benzoate 4-monooxygenase cytochrome P450); A0A2T2ZZN1 (Cytochrome P450); A0A2T3A0K8 (Carrier domain-containing protein); A0A2T3A103 (Cytochrome P450); A0A2T3A248 (Carrier domain-containing protein); A0A2T3A2J9 (Carrier domain-containing protein); A0A2T3A2S0 (Cytochrome P450 monooxygenase-like protein); A0A2T3A3V1 (Cytochrome P450); A0A2T3A4I2 (Non-ribosomal peptide synthetase); A0A2T3A618 (Cytochrome protein); A0A2T3A7A5 (Cytochrome P450); A0A2T3A885 (Cytochrome P450 ClCP1); A0A2T3A920 (Putative benzoate 4-monooxygenase cytochrome P450); A0A2T3A933 (Cytochrome P450 alkane hydroxylase); A0A2T3A9A8 (Cytochrome P40 monooxygenase); A0A2T3AAR0 (Cytochrome P450); A0A2T3AFY8 (Uncharacterized protein); A0A2T3AHF7 (Cytochrome P450); A0A2T3AIH9 (Carrier domain-containing protein); A0A2T3AIX1 (Cytochrome P450); A0A2T3AKH8 (Cytochrome P450); A0A2T3ALP1 (Putative cytochrome P450 oxidoreductase); A0A2T3AMJ1 (Carrier domain-containing protein)
Cytochrome P450, E-class, group I, and Condensation domain: A0A2T2ZSN3 (Cytochrome P450); A0A2T2ZT22 (Benzoate 4-monooxygenase); A0A2T2ZU44 (Benzoate 4-monooxygenase cytochrome P450); A0A2T3A103 (Cytochrome P450); A0A2T3A2J9 (Carrier domain-containing protein); A0A2T3A2S0 (Cytochrome P450 monooxygenase-like protein); A0A2T3A4I2 (Non-ribosomal peptide synthetase); A0A2T3A618 (Cytochrome protein); A0A2T3A7A5 (Cytochrome P450); A0A2T3A885 (Cytochrome P450 ClCP1); A0A2T3A9A8 (Cytochrome P40 monooxygenase); A0A2T3AAR0 (Cytochrome P450); A0A2T3AFY8 (Uncharacterized protein); A0A2T3AHF7 (Cytochrome P450); A0A2T3AIH9 (Carrier domain-containing protein); A0A2T3AIX1 (Cytochrome P450); A0A2T3AKH8 (Cytochrome P450)
Cytochrome P450, E-class, group I, and Cytochrome P450, E-class, CYP52, ascomycetes: A0A2T2ZSN3 (Cytochrome P450); A0A2T2ZT22 (Benzoate 4-monooxygenase); A0A2T3A103 (Cytochrome P450); A0A2T3A2S0 (Cytochrome P450 monooxygenase-like protein); A0A2T3A618 (Cytochrome protein); A0A2T3A7A5 (Cytochrome P450); A0A2T3A885 (Cytochrome P450 ClCP1); A0A2T3A9A8 (Cytochrome P40 monooxygenase); A0A2T3AFY8 (Uncharacterized protein); A0A2T3AHF7 (Cytochrome P450); A0A2T3AIH9 (Carrier domain-containing protein); A0A2T3AKH8 (Cytochrome P450)
Mixed, incl. Apocarotenoid metabolic process, and Condensation domain: A0A2T2ZT22 (Benzoate 4-monooxygenase); A0A2T3A7A5 (Cytochrome P450); A0A2T3A885 (Cytochrome P450 ClCP1); A0A2T3AFY8 (Uncharacterized protein); A0A2T3AIH9 (Carrier domain-containing protein)
Cytochrome P450, E-class, CYP52, ascomycetes, and Cytochrome P450, E-class, group I: A0A2T2ZSN3 (Cytochrome P450); A0A2T3A103 (Cytochrome P450); A0A2T3A2S0 (Cytochrome P450 monooxygenase-like protein); A0A2T3A618 (Cytochrome protein); A0A2T3AHF7 (Cytochrome P450)
Mixed, incl. Phosphopantetheine-dependent carrier activity, and Bacterial transferase hexapeptide (six repeats): A0A2T2ZU44 (Benzoate 4-monooxygenase cytochrome P450); A0A2T3A2J9 (Carrier domain-containing protein); A0A2T3A4I2 (Non-ribosomal peptide synthetase); A0A2T3AAR0 (Cytochrome P450); A0A2T3AIX1 (Cytochrome P450)
Mixed, incl. Anaphase-promoting complex, and Cyclin E associated events during G1/S transition: A0A2T2ZS95 (Uncharacterized protein); A0A2T2ZV05 (Uncharacterized protein); A0A2T2ZVG5 (Fatty acid transporter); A0A2T2ZVZ1 (Uncharacterized protein); A0A2T2ZW48 (Cyclin-like protein); A0A2T2ZWB3 (Galactose-binding domain-like protein); A0A2T2ZXF5 (Uncharacterized protein); A0A2T2ZXG3 (Kinase-like domain-containing protein); A0A2T3A0E5 (Threonyl/alanyl tRNA synthetase); A0A2T3A0L7 (Tetratricopeptide); A0A2T3A0M6 (WD40-repeat-containing domain protein); A0A2T3A0Z2 (Mad3/BUB1 homology region 1-domain-containing protein); A0A2T3A1C6 (Putative spindle assembly checkpoint protein); A0A2T3A1M3 (AMP-binding domain-containing protein); A0A2T3A291 (Quinon protein alcohol dehydrogenase-like superfamily); A0A2T3A2S4 (Uncharacterized protein); A0A2T3A2Z8 (Uncharacterized protein); A0A2T3A349 (Ubiquitin-conjugating enzyme/RWD-like protein); A0A2T3A394 (Rhodanese-like domain-containing protein); A0A2T3A4Q4 (Cyclin-dependent kinases regulatory subunit); A0A2T3A4Y0 (Amidase signature domain-containing protein); A0A2T3A6M6 (TPR_REGION domain-containing protein); A0A2T3A882 (Uncharacterized protein); A0A2T3A8Y7 (Rhodanese domain-containing protein); A0A2T3A9C7 (BTB domain-containing protein); ALA1 (Alanine--tRNA ligase); A0A2T3AA50 (Polysaccharide synthase); A0A2T3AAM2 (Anaphase-promoting complex subunit 11); A0A2T3AAR9 (Uncharacterized protein); A0A2T3AAU8 (CULLIN_2 domain-containing protein); A0A2T3AB25 (DNA-binding protein); A0A2T3AC95 (Uncharacterized protein); A0A2T3ACV5 (Serine/threonine-protein kinase); A0A2T3ADM3 (Uncharacterized protein); A0A2T3ADY1 (Protein kinase domain-containing protein); A0A2T3AE63 (Kinase domain-domain-containing protein); A0A2T3AEH9 (Cyclin-like protein); A0A2T3AEK6 (BTB domain-containing protein); A0A2T3AF50 (Cyclin-like protein); A0A2T3AF85 (Uncharacterized protein); A0A2T3AFH0 (WD repeat-containing protein slp1); A0A2T3AGK8 (Uncharacterized protein); A0A2T3AGU1 (Uncharacterized protein); A0A2T3AK10 (Uncharacterized protein); A0A2T3ALM1 (Anaphase-promoting complex subunit 5-domain-containing protein); A0A2T3ALZ4 (Kinase-like domain-containing protein); A0A2T3AN34 (Anaphase-promoting complex, cyclosome, subunit 4-domain-containing pro)
